Organism: Medicago truncatula
Source: MtruncatulaCyc table of 20230103 (computationally predicted pathway/genome database)

Reaction steps:
1. H+ + sulfate + ATP => adenosine 5'-phosphosulfate + diphosphate (EC 2.7.7.4)
   enzyme: sulfate adenylyltransferase, encoded by MtrunA17_Chr1g0204511, MtrunA17_Chr6g0456021, MtrunA17_Chr6g0456031
2. adenosine 5'-phosphosulfate + 2 glutathione => 2 H+ + sulfite + AMP + glutathione disulfide (EC 1.8.4.9)
   no enzyme is linked to this step in the database
3. sulfite + 6 reduced ferredoxin [iron-sulfur] cluster + 8 H+ => hydrogen sulfide + 6 oxidized ferredoxin [iron-sulfur] cluster + 3 H2O (EC 1.8.7.1)
   enzyme: octaheme sulfite reductase, encoded by MtrunA17_Chr4g0039381

Genes (4): MtrunA17_Chr1g0204511, MtrunA17_Chr6g0456021, MtrunA17_Chr6g0456031, MtrunA17_Chr4g0039381

The pathway described above is: assimilatory sulfate reduction II

Identifier: SULFMETII-PWY
Synonyms: sulfur metabolism; sulfur assimilation
Pathway class: Assimilatory Sulfate Reduction
Linked pathways: adenosine 5'-phosphosulfate -> sulfate activation for sulfonation; hydrogen sulfide -> L-cysteine biosynthesis I
Evidence in the reference record: computational

Summary (from the reference record of this pathway):
Plants serve as nutritional sulfur sources for animals. In higher plants, sulfur metabolism starts with sulfate which is acquired from soil by plant roots. The uptake of sulfate into roots and subsequent transport to leaves are mediated by sulfate transporter(s). Sulfate must be reduced before it can be incorporated into organic compounds. The reduction of sulfate to sulfide involves several intermediates. First, sulfur is activated to APS (adenosine 5'-phosphosulfate). Next, the activated form, APS, enters either the reductive sulfate assimilation pathway involving APS reductase and sulfite reductase, or the sulfation pathway involving APS kinase. The sulfation pathway is a minor pathway for sulfate assimilation. Its product PAPS is used as a sulfuryl donor in sulfotransferase reactions where a sulfate group is added to an oxygen moiety to form a sulfate ester bond. One example is the biosynthesis of glucosinolates. In the reductive assimilation pathway, sulfide is incorporated into cysteine, and later into methionine (L-methionine biosynthesis II), which are the two major sulfur-containing organic compounds in plants. Interesting points of the pathway enzymes: OAS thiol-lyase (OAS-TL) and serine acetyltransferase (SAT) can form an enzyme complex and the formation of the complex is thought to play an important role in enzyme regulation. In the complex form, SAT activity is high, whereas OAS-TL activity is low. When the complex dissociates, SAT becomes inactive and OAS-TL is more active. The formation of the complex is regulated by the concentration of OAS (O-acetylserine) and sulfide, where OAS triggers the dissociation of the complex and sulfide counteracts the effect of OAS. When sulfur supply is available, the enzyme complex forms and more OAS accumulate by active SAT. OAS is subsequently converted to cysteine by free, unbound OAS-TL which is in excess supply in the cell. When the plant is under deficient sulfur supply, OAS accumulates as a result. OAS triggers the dissociation of the complex and SAT becomes inactive to ensure no additional OAS is generated. Regulation of the pathway: In addition to the above mentioned enzyme regulation mechanism, sulfate assimilation is developmentally regulated. The highest activities of sulfate assimilation enzymes are found in growing tissues including young leaves and root tips where there is a high demand for cysteine and metionine for protein biosynthesis. The pathway is also regulated by supply of the reductants, glutathione for APS reductase and ferredoxin for sulfite reductase. In photosynthetic leaves, photosynthesis is the ultimate source of electrons. In leaves, the activity of sulfite reductase was shown directly linked to circadian phasing. Gene expression of sulfate assimilation enzymes is also found induced by sulfur deficiency conditions, exposure of plants to heavy metals, and oxidative stress. See more in reviews[PMID 16307301].
